L-cysteine biosynthesis in Synchytrium endobioticum

Class: Amino-acid biosynthesis. Proteins placed by automatic annotation (unreviewed entries).

Sub-pathway: L-cysteine from L-homocysteine and L-serine
Step 1 of 2: cystathionine beta-synthase (EC 4.2.1.22). Genes: CYS4 (SeMB42_g07484, A0A507C1W7)
  L-homocysteine + L-serine = L,L-cystathionine + H2O [RHEA:10112]
